Pyridoxal 5'-phosphate salvage in Perca flavescens

Class: Cofactor metabolism. Proteins placed by automatic annotation (unreviewed entries).

Sub-pathway: pyridoxal 5'-phosphate from pyridoxal
Step 1 of 1: pyridoxal kinase (EC 2.7.1.35). Genes: EPR50_G00181750 (A0A484CCN5), EPR50_G00119880 (A0A484CVY1)
  pyridoxal + ATP = pyridoxal 5'-phosphate + ADP + H(+) [RHEA:10224]
  pyridoxine + ATP = pyridoxine 5'-phosphate + ADP + H(+) [RHEA:25108]
  pyridoxamine + ATP = pyridoxamine 5'-phosphate + ADP + H(+) [RHEA:25104]

Not placed at a step:
Other members. Genes: EPR50_G00211290 (A0A484C2G0)
